Pathway: Integrated stress response (ISR) signaling pathway - Staphylococcus agnetis
KEGG pathway sagq04156
Organism: Staphylococcus agnetis (Prokaryotes > Bacteria > Bacilli > Staphylococcus)
Projected from a reference pathway through KEGG orthologs, so not all of it need apply to this organism.
Class: Cellular Processes > Cell growth and death

Genes:
dnaK (EP23_03770): molecular chaperone DnaK [K04043]
groL (EP23_05965): chaperonin GroEL [K04077; EC 5.6.1.7]
